DUMP biosynthesis in Bifidobacterium tissieri

Class: Pyrimidine metabolism. Proteins placed by automatic annotation (unreviewed entries).

Sub-pathway: dUMP from dCTP
Step 1 of 1: dCTP deaminase (dUMP-forming) (EC 3.5.4.30). Genes: dcd (BTIS_1495, A0A261FE18)
  dCTP + 2 H2O = dUMP + NH4(+) + diphosphate [RHEA:19205]

Sub-pathway: dUMP from dCTP (dUTP route)
Step 2 of 2: dUTP diphosphatase (EC 3.6.1.23). Genes: dut (BTIS_1996, A0A261F951)
  dUTP + H2O = dUMP + diphosphate + H(+) [RHEA:10248]
